Organism: Lutibacter agarilyticus. Proteins placed by automatic annotation (unreviewed entries).

Member: tRNA (guanine(46)-N(7))-methyltransferase (EC 2.1.1.33). Genes: trmB (SAMN06265371_105222, A0A238XDQ7)
  guanosine(46) in tRNA + S-adenosyl-L-methionine = N(7)-methylguanosine(46) in tRNA + S-adenosyl-L-homocysteine [RHEA:42708]

Pathway: N(7)-methylguanine-tRNA biosynthesis (trna modification) in Lutibacter agarilyticus.
